Organism: Candidatus Methanobinarius endosymbioticus. Proteins placed by automatic annotation (unreviewed entries).

Sub-pathway: 5-phospho-alpha-D-ribose 1-diphosphate from D-ribose 5-phosphate (route I)
Step 1 of 1: ribose-phosphate diphosphokinase (EC 2.7.6.1). Genes: prs (ALNOE001_01990, A0A366MG89)
  D-ribose 5-phosphate + ATP = 5-phospho-alpha-D-ribose 1-diphosphate + AMP + H(+) [RHEA:15609]

Pathway: 5-phospho-alpha-D-ribose 1-diphosphate biosynthesis (metabolic intermediate biosynthesis) in Candidatus Methanobinarius endosymbioticus.
